Chorismate biosynthesis in Streptomyces malaysiensis

Class: Metabolic intermediate biosynthesis. Proteins placed by automatic annotation (unreviewed entries).

Sub-pathway: chorismate from D-erythrose 4-phosphate and phosphoenolpyruvate
Step 1 of 7: 3-deoxy-7-phosphoheptulonate synthase (EC 2.5.1.54). Genes: SMF913_27837 (A0A2J7YWG0), SMF913_12022 (A0A2J7Z6U1), SMF913_12284 (A0A2J7Z7U2), SMF913_12737 (A0A2J7Z8W6)
  D-erythrose 4-phosphate + phosphoenolpyruvate + H2O = 7-phospho-2-dehydro-3-deoxy-D-arabino-heptonate + phosphate [RHEA:14717]
Step 2 of 7: 3-dehydroquinate synthase (EC 4.2.3.4). Genes: aroB (SMF913_27101, A0A2J7YUC2)
  7-phospho-2-dehydro-3-deoxy-D-arabino-heptonate = 3-dehydroquinate + phosphate [RHEA:21968]
Step 3 of 7: 3-dehydroquinate dehydratase (EC 4.2.1.10). Genes: aroQ (SMF913_12093, A0A291SL56), aroQ (SMF913_26508, A0A2J7YSN3), aroQ (SMF913_11197, A0A2J7Z4I4)
  3-dehydroquinate = 3-dehydroshikimate + H2O [RHEA:21096]
Step 4 of 7: shikimate dehydrogenase (NADP(+)) (EC 1.1.1.25). Genes: aroE (SMF913_28652, A0A2J7YYT9)
  shikimate + NADP(+) = 3-dehydroshikimate + NADPH + H(+) [RHEA:17737]
Step 5 of 7: shikimate kinase (EC 2.7.1.71). Genes: aroK (SMF913_27102, A0A291T0U0)
  shikimate + ATP = 3-phosphoshikimate + ADP + H(+) [RHEA:13121]
Step 6 of 7: 3-phosphoshikimate 1-carboxyvinyltransferase (EC 2.5.1.19). Genes: aroA (SMF913_28463, A0A291SWZ5), aroA (SMF913_10382, A0A2J7Z251)
  3-phosphoshikimate + phosphoenolpyruvate = 5-O-(1-carboxyvinyl)-3-phosphoshikimate + phosphate [RHEA:21256]
Step 7 of 7: chorismate synthase (EC 4.2.3.5). Genes: aroC (SMF913_27103, A0A2J7YUC6)
  5-O-(1-carboxyvinyl)-3-phosphoshikimate = chorismate + phosphate [RHEA:21020]
